Organism: Capsella rubella
Source: PlantRegMap
Method: promoter motif matches that lie in conserved elements or pass the FunTFBS conservation filter

Targets with a functional binding site (FunTFBS) (11):
Carubv10004627m.g, Carubv10007548m.g, Carubv10022503m.g, Carubv10019754m.g, Carubv10017507m.g, Carubv10005896m.g, Carubv10001558m.g, Carubv10009127m.g, Carubv10023770m.g, Carubv10011466m.g, Carubv10026317m.g

Targets with a motif in a conserved element (32):
Carubv10006509m.g, Carubv10025508m.g, Carubv10021146m.g, Carubv10010957m.g, Carubv10006680m.g, Carubv10024574m.g, Carubv10005201m.g, Carubv10001759m.g, Carubv10014209m.g, Carubv10028159m.g, Carubv10016080m.g, Carubv10021286m.g, Carubv10005616m.g, Carubv10022617m.g, Carubv10015462m.g, Carubv10004866m.g, Carubv10018858m.g, Carubv10008520m.g, Carubv10013028m.g, Carubv10011375m.g, Carubv10000769m.g, Carubv10014399m.g, Carubv10021671m.g, Carubv10017969m.g, Carubv10021476m.g,
Carubv10026284m.g, Carubv10018335m.g, Carubv10014481m.g, Carubv10006777m.g, Carubv10021108m.g, Carubv10011002m.g, Carubv10014719m.g

Regulon: Carubv10006436m.g targets
